One subsystem of EMBL GEMs Spongiibacter marinus DSM 19753, a genome-scale metabolic model of Spongiibacter marinus DSM 19753: 11 reactions and 17 genes.
The model file names no subsystems; reactions are grouped by the subsystem or pathway that their identifiers have in BiGG, VMH, KEGG or MetaCyc, so a group may be only a fragment of its pathway.

- CoA + S Succinyldihydrolipoamide → Succinyl-CoA + Dihydrolipoamide in the cytosol. Oxoglutarate dehydrogenase (dihydrolipoamide S-succinyltransferase) (EC 2.3.1.61), encoded by WP_027873848.1.
- ATP + CoA + Succinate ⇌ ADP + Phosphate + Succinyl-CoA in the cytosol. Succinyl-CoA synthetase (ADP-forming) (EC 6.2.1.5), encoded by WP_027873845.1 and WP_027873846.1.
- Fumarate + H2O ⇌ L-Malate in the cytosol. Fumarase (EC 4.2.1.2), encoded by WP_027872660.1 or WP_027874189.1.
- L-Malate + NAD+ ⇌ H+ + NADH + Oxaloacetate in the cytosol. Malate dehydrogenase (EC 1.1.1.37), encoded by WP_027875033.1.
- Acetyl-CoA + H2O + Oxaloacetate → Citrate + CoA + H+ in the cytosol. Citrate synthase (EC 2.3.3.3), encoded by WP_027873854.1.
- Citrate ⇌ Isocitrate in the cytosol. Aconitase (EC 4.2.1.3), encoded by WP_027873670.1 or WP_027873897.1.
- Cis-Aconitate + H2O ⇌ Isocitrate in the cytosol. Aconitase (half-reaction B, Isocitrate hydro-lyase) (EC 4.2.1.3), encoded by WP_027873670.1 or WP_027873897.1.
- Isocitrate + NADP+ ⇌ 2-Oxoglutarate + CO2 + NADPH in the cytosol. Isocitrate dehydrogenase (NADP) (EC 1.1.1.42), encoded by WP_027872507.1.
- 2-Oxoglutarate + CoA + NAD+ → CO2 + NADH + Succinyl-CoA in the cytosol. 2-Oxogluterate dehydrogenase (EC 2.3.1.61), encoded by WP_027873847.1 and WP_027873848.1 and WP_036256244.1.
- Citrate ⇌ Cis-Aconitate + H2O in the cytosol. Aconitase (half-reaction A, Citrate hydro-lyase) (EC 4.2.1.3), encoded by WP_027873670.1 or WP_027873897.1.
- FADH2 + Fumarate → FAD + Succinate in the cytosol. Succinate dehydrogenase (EC 1.3.5.1), encoded by WP_051170989.1 or (WP_027873850.1 and WP_027873851.1 and WP_027873853.1 and WP_036256246.1).

Genes: WP_027873670.1, WP_027873897.1, WP_027873848.1, WP_027873847.1, WP_036256244.1, WP_027873854.1, WP_027872660.1, WP_027874189.1, WP_027872507.1, WP_027875033.1, WP_051170989.1, WP_027873850.1, WP_027873851.1, WP_027873853.1, WP_036256246.1, WP_027873845.1, WP_027873846.1

Subsystem: Citric Acid Cycle